Organism: Humulus lupulus
Source: HopCyc enzyme list, placed on PMN pathways by enzyme name (computationally predicted pathway/genome database)

Reaction steps:
1. cycloartenol + NADPH + H+ => 24(25)-dihydrocycloartenol + NADP+ (EC 1.3.1.72)
   no enzyme is linked to this step in the database
2. 24(25)-dihydrocycloartenol + 6 ferrocytochrome b5 + 3 dioxygen + 5 H+ => (3β,9β)-4α-demethyl-4α-carboxy-9,19-cyclolanost-3-ol + 6 ferricytochrome b5 + 4 H2O (EC 1.14.18.9)
   no enzyme is linked to this step in the database
3. (3β,9β)-4α-demethyl-4α-carboxy-9,19-cyclolanost-3-ol + NAD+ => 31-norcycloartanone + NADH + CO2 (EC 1.1.1.418)
   no enzyme is linked to this step in the database
4. 31-norcycloartanone + NADPH + H+ => 31-norcycloartanol + NADP+ (EC 1.1.1.270)
   no enzyme is linked to this step in the database
5. 31-norcycloartanol => 4α,14α-dimethyl-cholesta-8-enol (EC 5.5.1.9)
   no enzyme is linked to this step in the database
6. 4α,14α-dimethyl-cholesta-8-enol + 3 dioxygen + 3 reduced [NADPH-hemoprotein reductase] => 4α-methyl-cholesta-8,14-dienol + formate + 4 H2O + 3 oxidized [NADPH-hemoprotein reductase] + H+ (EC 1.14.14.154)
   no enzyme is linked to this step in the database
7. 4α-methyl-cholesta-8,14-dienol + NADPH + H+ => 4α-methyl-cholesta-8-enol + NADP+ (EC 1.3.1.70)
   no enzyme is linked to this step in the database
8. 4α-methyl-cholesta-8-enol <=> 4α-methyl-5α-cholest-7-en-3β-ol (EC 5.3.3.5)
   no enzyme is linked to this step in the database
9. 4α-methyl-5α-cholest-7-en-3β-ol + 6 ferrocytochrome b5 + 3 dioxygen + 5 H+ => 4α-carboxy-5α-cholest-7-en-3β-ol + 6 ferricytochrome b5 + 4 H2O (EC 1.14.18.M9)
   no enzyme is linked to this step in the database
10. 4α-carboxy-5α-cholest-7-en-3β-ol + NAD+ => lathosterone + NADH + CO2 (EC 1.1.1.418)
   no enzyme is linked to this step in the database
11. lathosterone + NADPH + H+ => lathosterol + NADP+ (EC 1.1.1.270)
   no enzyme is linked to this step in the database
12. lathosterol + 2 ferrocytochrome b5 + dioxygen + 2 H+ => 7-dehydrocholesterol + 2 ferricytochrome b5 + 2 H2O (EC 1.14.19.20)
   no enzyme is linked to this step in the database
13. 7-dehydrocholesterol + NADPH + H+ => cholesterol + NADP+ (EC 1.3.1.21)
   enzyme: 7-dehydrocholesterol reductase, encoded by 000069F.G208

Genes (1): 000069F.G208

Pathway name: cholesterol biosynthesis (plants, early side-chain reductase)

Identifier: PWY18C3-1
Pathway class: Sterol Biosynthesis
Linked pathways: cycloartenol -> cycloartenol biosynthesis; cholesterol -> solasodine and soladulcidine biosynthesis
Expected taxonomic range: Viridiplantae
Expected taxonomic range: Viridiplantae
References: PMID 4207200, 10852933, 25556315, 11393511, 20935049, 11125077, 11519011, 12692338, 12226510, 23717318, 17157337, 16298403, 23788733, 22180624, 17090106, 23473422, 21902244, 26671544, 26276843, 8031136, 21147141, 26876023, 28005066, 25217510

Summary (from the reference record of this pathway):
Until recently the biosynthesis of cholesterol in plants was poorly understood and only a few enzymes involved in this pathway had been characterized [PMID 25217510]. On the other hand, this pathway has been elucidated in much more detail in animals (see for instance superpathway of cholesterol biosynthesis) [PMID 21902244]. Cholesterol has been found in plants at much lower concentrations than in animals, i.e. 1-2% of the total sterols but can accumulate to significant higher levels in Solanaceae. The more prominent sterols in plants, which have been investigated in more detail are the phytosterols (C24-alkylsterols), (see phytosterol biosynthesis (plants)). The observation that cholesterol level and steroidal glycoalkaloid biosynthesis in potato appeared to be connected confirmed previous results and laid the foundation to studies that implicated the involvement of cholesterol in the biosynthesis of steroidal glycoalkaloids [PMID 23473422]. Because of their adverse effects in human diet steroidal glycoalkaloids are considered a health threat [PMID 17090106], a fact which in view of the advantageous pharmaceutical properties of steroidal glycoalkaloids resulted in considerable efforts to elucidate the underlying pathways of cholesterol, α-tomatine in tomato (see solasodine and soladulcidine biosynthesis, α-tomatine biosynthesis) [PMID 22180624, 23788733] and α-chaconine and α-solanine in potato (see α-solanine/α-chaconine biosynthesis) [PMID 16298403, 17157337]. Furthermore, cholesterol is an important component of membranes and protective surface layers and gives rise to phytoecdysteroids [PMID 11393511, 25556315]. The finding that cholesterol is usually present in plants in only diminutive amounts but rises to significant higher levels in members of the Solaneceae family suggests that the biosynthesis of cholesterol in those species might be distinct from that of other plants. For instance, in Nicotiana benthamiana the level of cholesterol reaches up to 12% of the total sterols in this plant [PMID 26671544]. The cholesterol biosynthetic pathway is the gateway to various steroids and vitamins, e.g. vitamin D3 (see vitamin D3 biosynthesis) [PMID 23717318]. Metabolic intermediates such as cycloartenol and desmosterol are branching points that either give way to plant C-24 alkylsterols (see phytosterol biosynthesis (plants)) or cholesterol. That depends on the activity of basically two enzymes competing for those substrates, i.e. the sterol C-24 methyltransferase 1 which steers the flux of carbon towards C-24 alkylsterols and in doing so lowers cholesterol biosynthesis [PMID 10852933, 12226510, 12692338] and the sterol side chain reductase (SSR2) which has been shown to form respective precursor and cholesterol by reducing the side chain of cycloartenol and desmosterol [PMID 25217510]. Using the human 24-dehydrocholesterol reductase (DHCR24) [PMID 11519011] as probe and performing an blast against the potato unigene database [PMID 11125077] and the tomato database [PMID 20935049] resulted in the identification of cDNA's (SSR2s) which encoded sterol side chain reductases in potato and tomato able to carry out the reduction of cycloartenol to form cycloartanol and desmosterol to yield cholesterol, respectively [PMID 25217510]. The SSR2 cDNA of tomato was then used in a similar fashion to identify the entire set of cholesterogenesis genes in Solanum lycopersicum and Nicotiana benthamiana, and translating this information into the reaction sequence required for the biosynthesis of cholesterol in plants [PMID 28005066, 26876023]. It was found that the catalyzing proteins of this pathway often are promiscuous and are active in related pathways such as phytosterol biosynthesis (plants) as well. This is in accordance with the evolutionary 'patchwork' hypothesis, proposing that ancestral enzymes with low substrate specificity develop narrower specificities through duplication and diversification over time, which eventually result in the genesis of new pathways with enzymes of new catalytic properties [PMID 4207200, 26276843]. This is exemplified by the C4-demethylation complex formed by sterol methyl oxidases (SMO's), 3β-hydroxysteroid dehydrogenase/C4-decarboxylase (3βHSD), and 3-oxosteroid reductase (SDR) [PMID 8031136, 21902244, 21147141]. In the cholesterol biosynthesis (plants) the tomato and Nicotiana benthamiana SMO3 and 4 encoded proteins have been found to be specific for this pathway, whereas the SMO1 and 2 encoded proteins are catalyzing reactions in the phytosterol biosynthesis (plants). Since both groups of SMO's are in a multi-enzyme complex with the promiscuous 3βHSD and SDR encoded proteins, the specificity of the SMO's determines in what pathway, cholesterol biosynthesis (plants) or phytosterol biosynthesis (plants), those enzyme complexes operate [PMID 28005066, 26876023].
